Organism: Homo sapiens
Category: Metabolite Pathway / Disease

Summary
A transient defect in tyrosine metabolism is a common aminoacidopathy in the premature and full-term human infant. This disorder, termed neonatal tyrosinemia, was first described by Levine and Gordon in 1939. In the intervening years other workers have studied this disorder, and have noted the concurrence of tyrosinemia and tyrosyluria. In a current survey of 15,000 infants, 6 mild tyrosinemia occurred during the first week of life in 10% of full-term infants, and severe tyrosinemia occurred in approximately 30% of premature infants. The enzymatic basis of neonatal tyrosinemia is complex and involves the susceptibility of p-hydroxyphenylpyruvic acid oxidase to inhibition in the presence of its substrate, p-hydroxyphenylpyruvic acid and derivatives. The inhibition is reversible by removal of excess substrate and by reducing agents such as ascorbic acid, 2, 6-dichiorophenolindophenol, and a number of hydroquinone and phenylenediamine compounds.

Reactions among these elements
1. L-Tyrosine + Oxoglutaric acid <=> 4-Hydroxyphenylpyruvic acid + L-Glutamic acid; enzyme: Tyrosine aminotransferase (TAT), tyrosine aminotransferase, Aspartate aminotransferase, cytoplasmic
2. 4-Hydroxyphenylpyruvic acid => 2-Hydroxy-3-(4-hydroxyphenyl)propenoic acid; enzyme: Macrophage migration inhibitory factor (MIF)
3. 4-Hydroxyphenylpyruvic acid + Oxygen => Homogentisic acid + Carbon dioxide; enzyme: 4-hydroxyphenylpyruvate dioxygenase (HPD)
4. Homogentisic acid + Oxygen => Maleylacetoacetic acid; enzyme: Homogentisate 1,2-dioxygenase (HGD)
5. Maleylacetoacetic acid => 4-Fumarylacetoacetic acid; enzyme: Maleylacetoacetate isomerase (GSTZ1)
6. 4-Fumarylacetoacetic acid + Water => Acetoacetic acid + Fumaric acid; enzyme: Fumarylacetoacetase (FAH)
7. L-Tyrosine => Tyramine + Carbon dioxide; enzyme: Aromatic-L-amino-acid decarboxylase (DDC)
8. Tyramine + Water + Oxygen => Homovanillin + Hydrogen peroxide + Ammonia; enzyme: Amiloride-sensitive amine oxidase [copper-containing] (AOC1), Amine oxidase [flavin-containing] A (MAOA)
9. Homovanillin + NAD + Water => Homovanillic acid + NADH + Hydrogen Ion; enzyme: Aldehyde dehydrogenase, dimeric NADP-preferring (ALDH3A1)
10. Homovanillin + NADP + Water => p-Hydroxyphenylacetic acid + NADPH; enzyme: Aldehyde dehydrogenase, dimeric NADP-preferring (ALDH3A1)
11. Tyramine + Oxygen => Dopamine + Water; enzyme: Tyrosinase (TYR)
12. Dopamine + Water + Oxygen => 3,4-Dihydroxyphenylacetaldehyde + Ammonia + Hydrogen peroxide; enzyme: Amine oxidase [flavin-containing] A (MAOA)
13. 3,4-Dihydroxyphenylacetaldehyde + NAD + Water => 3,4-Dihydroxybenzeneacetic acid + NADH + Hydrogen Ion; enzyme: 3,4-Dihydroxyphenylacetaldehyde (HAAO)
14. 3,4-Dihydroxybenzeneacetic acid + Guaiacol => Homovanillic acid + Pyrocatechol; enzyme: Catechol O-methyltransferase (COMT)
15. S-Adenosylmethionine + 3,4-Dihydroxybenzeneacetic acid => S-Adenosylhomocysteine + Homovanillic acid; enzyme: Catechol O-methyltransferase
16. Dopamine + Guaiacol => 3-Methoxytyramine + Pyrocatechol; enzyme: Catechol O-methyltransferase (COMT)
17. 3-Methoxytyramine + Water + Oxygen => Homovanillin + Hydrogen peroxide + Ammonia; enzyme: Amine oxidase [flavin-containing] A (MAOA)
18. Dopamine + Ascorbic acid + Oxygen => Norepinephrine + Dehydroascorbic acid + Water; enzyme: Dopamine beta-hydroxylase (DBH)
19. Norepinephrine + Water + Oxygen => 3,4-Dihydroxymandelaldehyde + Ammonia + Hydrogen peroxide; enzyme: Amine oxidase [flavin-containing] A (MAOA)
20. 3,4-Dihydroxymandelaldehyde + NAD + Water => 3,4-Dihydroxymandelic acid + NADH + Hydrogen Ion; enzyme: Aldehyde dehydrogenase, dimeric NADP-preferring (ALDH3A1)
21. 3,4-Dihydroxymandelic acid + Guaiacol => Vanillylmandelic acid + Pyrocatechol; enzyme: Catechol O-methyltransferase (COMT)
22. S-Adenosylmethionine + 3,4-Dihydroxymandelic acid <=> S-Adenosylhomocysteine + Vanillylmandelic acid; enzyme: Catechol O-methyltransferase
23. 3,4-Dihydroxymandelaldehyde + NAD => NADH + 3,4-Dihydroxyphenylglycol; enzyme: Alcohol dehydrogenase 1A (ADH1A)
24. 3,4-Dihydroxyphenylglycol + Guaiacol => Vanylglycol + Pyrocatechol; enzyme: Catechol O-methyltransferase (COMT)
25. S-Adenosylmethionine + 3,4-Dihydroxyphenylglycol => S-Adenosylhomocysteine + Vanylglycol; enzyme: Catechol O-methyltransferase
26. Norepinephrine + Guaiacol => Normetanephrine + Pyrocatechol; enzyme: Catechol O-methyltransferase (COMT)
27. Normetanephrine + Water + Oxygen => 3-Methoxy-4-hydroxyphenylglycolaldehyde + Ammonia + Hydrogen peroxide; enzyme: Amine oxidase [flavin-containing] A (MAOA)
28. 3-Methoxy-4-hydroxyphenylglycolaldehyde + NADP + Water => Vanillylmandelic acid + NADPH; enzyme: Aldehyde dehydrogenase, dimeric NADP-preferring (ALDH3A1)
29. S-Adenosylmethionine + Norepinephrine => S-Adenosylhomocysteine + Epinephrine; enzyme: Phenylethanolamine N-methyltransferase (PNMT)
30. Epinephrine + Water + Oxygen => 3,4-Dihydroxymandelaldehyde + Methylamine + Hydrogen peroxide; enzyme: Amine oxidase [flavin-containing] A (MAOA)
31. Epinephrine + Guaiacol => Metanephrine + Pyrocatechol; enzyme: Catechol O-methyltransferase (COMT)
32. Metanephrine + Water + Oxygen => 3-Methoxy-4-hydroxyphenylglycolaldehyde + Ammonia + Hydrogen peroxide; enzyme: Amine oxidase [flavin-containing] A (MAOA)
33. S-Adenosylmethionine + Epinephrine => S-Adenosylhomocysteine + Metanephrine; enzyme: Catechol O-methyltransferase
34. S-Adenosylmethionine + Norepinephrine => S-Adenosylhomocysteine + Normetanephrine; enzyme: Catechol O-methyltransferase
35. S-Adenosylmethionine + Dopamine => S-Adenosylhomocysteine + 3-Methoxytyramine; enzyme: Catechol O-methyltransferase
36. Tyramine + Oxygen => L-Dopa + Water; enzyme: Tyrosinase (TYR)
37. L-Dopa + Tetrahydrobiopterin + Oxygen => Dopamine + 4a-Hydroxytetrahydrobiopterin; enzyme: Aromatic-L-amino-acid decarboxylase (DDC)
38. L-Dopa => Dopamine + Carbon dioxide; enzyme: Aromatic-L-amino-acid decarboxylase (DDC)
39. 2 L-Dopa + Oxygen => 2 Dopaquinone + 2 Water; enzyme: Tyrosinase (TYR)
40. Leucodopachrome + Dopaquinone => L-Dopa + L-Dopachrome
41. L-Dopachrome + Oxygen => 5,6-Dihydroxyindole + Water; enzyme: Tyrosinase (TYR)
42. 5,6-Dihydroxyindole + Oxygen => Indole-5,6-quinone + Water; enzyme: Tyrosinase (TYR)
43. L-Dopachrome + Hydrogen Ion => Carbon dioxide + 5,6-Dihydroxyindole
44. L-Dopachrome => 5,6-Dihydroxyindole-2-carboxylic acid; enzyme: L-dopachrome tautomerase (DCT)
45. 2 5,6-Dihydroxyindole-2-carboxylic acid + Oxygen => Melanin + Water; enzyme: Tyrosinase (TYR)
46. L-Dopa + L-Tyrosine + Oxygen => Dopaquinone + L-Dopa + Water; enzyme: Tyrosinase
47. Hydrogen peroxide + Hydrogen Ion + 2 Ascorbic acid => Dehydroascorbic acid + Ascorbic acid + 2 Water
48. Oxygen + 2 L-Tyrosine => L-Dopa; enzyme: Tyrosinase
49. Oxoglutaric acid + L-Aspartic acid => Oxalacetic acid + L-Glutamic acid; enzyme: Aspartate aminotransferase, cytoplasmic (GOT1)

Proteins
Monocarboxylate transporter 1 (SLC16A1, P53985); Tyrosine aminotransferase (TAT, P17735); Aspartate aminotransferase, cytoplasmic (GOT1, P17174); 4-hydroxyphenylpyruvate dioxygenase (HPD, P32754); Maleylacetoacetate isomerase (GSTZ1, O43708); Fumarylacetoacetase (FAH, P16930); Aromatic-L-amino-acid decarboxylase (DDC, P20711); Aldehyde dehydrogenase, dimeric NADP-preferring (ALDH3A1, P30838); Tyrosinase (TYR, P14679); Dopamine beta-hydroxylase (DBH, P09172); L-dopachrome tautomerase (DCT, P40126); Phenylethanolamine N-methyltransferase (PNMT, P11086); Amine oxidase [flavin-containing] A (MAOA, P21397); Alcohol dehydrogenase 1A (ADH1A, P07327); Homogentisate 1,2-dioxygenase (HGD, Q93099); Macrophage migration inhibitory factor (MIF, P14174); Amiloride-sensitive amine oxidase [copper-containing] (AOC1, P19801); Catechol O-methyltransferase (COMT, P21964); 3-hydroxyanthranilate 3,4-dioxygenase (HAAO, P46952)

Genes in the diagram
CDR20291_0805

Compounds and other labels in the diagram
2-Hydroxy-3-(4-hydroxyphenyl)propenoic acid; 3,4-Dihydroxybenzeneacetic acid; 3,4-Dihydroxymandelaldehyde; 3,4-Dihydroxymandelic acid; 3,4-Dihydroxyphenylacetaldehyde; 3,4-Dihydroxyphenylglycol; 3-Methoxy-4-hydroxyphenylglycolaldehyde; 3-Methoxytyramine; 4-Fumarylacetoacetic acid; 4-Hydroxyphenylpyruvic acid; 4a-Hydroxytetrahydrobiopterin; 5,6-Dihydroxyindole; 5,6-Dihydroxyindole-2-carboxylic acid; Acetoacetic acid; Ammonia; Ascorbic acid; Calcium; Carbon dioxide; Copper; Dehydroascorbic acid; Dopamine; Dopaquinone; Epinephrine; FAD; Fumaric acid; Guaiacol; Homogentisic acid; Homovanillic acid; Homovanillin; Hydrogen Ion; Hydrogen peroxide; Indole-5,6-quinone; L-Aspartic acid; L-Dopa; L-Dopachrome; L-Glutamic acid; L-Tyrosine; Leucodopachrome; Magnesium; Maleylacetoacetic acid; Melanin; Metanephrine; Methylamine; NAD; NADH; NADP; NADPH; Norepinephrine; Normetanephrine; Oxalacetic acid; Oxoglutaric acid; Oxygen; p-Hydroxyphenylacetic acid; Pyridoxal 5'-phosphate; Pyrocatechol; Pyrroloquinoline quinone; S-Adenosylhomocysteine; S-Adenosylmethionine; Tetrahydrobiopterin; Topaquinone; Tyramine; Vanillylmandelic acid; Vanylglycol; Water

References
PMID 9343288, PMID 6018968, PMID 25635379, PMID 6577005, PMID 21633705, PMID 7678807, PMID 16734418, PMID 10652282, PMID 23157446, PMID 1973834, PMID 7908801, PMID 7999802, PMID 1974457, PMID 14702039

Pathway: Tyrosinemia, Transient, of the Newborn (SMP0125592)